Organism: Capsicum annuum
Source: MapMan bin assignment (PLAZA 5.0)

Genes assigned to this bin (3):
- CAN.G1190.14
- CAN.G1190.15
- CAN.G1190.16

MapMan bin: Carbohydrate metabolism > nucleotide sugar biosynthesis > GDP-L-fucose biosynthesis > de novo biosynthesis > GDP-L-fucose synthase
Identifier: 3.13.2.1.2
Parent bin: Carbohydrate metabolism > nucleotide sugar biosynthesis > GDP-L-fucose biosynthesis > de novo biosynthesis
